DTMP biosynthesis via salvage pathway in Arsukibacterium ikkense

Class: Pyrimidine metabolism. Proteins placed by automatic annotation (unreviewed entries).

Sub-pathway: dTMP from thymine
Step 1 of 2: thymidine phosphorylase (EC 2.4.2.4); pyrimidine-nucleoside phosphorylase (EC 2.4.2.2). Genes: deoA (WG68_14695, A0A0M2V0Y9)
  thymidine + phosphate = 2-deoxy-alpha-D-ribose 1-phosphate + thymine [RHEA:16037]
